Pathway: N-Glycan biosynthesis - Hemicordylus capensis (graceful crag lizard)
KEGG pathway hcg00510
Organism: Hemicordylus capensis (graceful crag lizard) (Eukaryotes > Animals > Reptiles > Squamata)
Projected from a reference pathway through KEGG orthologs, so not all of it need apply to this organism.
Class: Metabolism > Glycan biosynthesis and metabolism

N-glycan precursor biosynthesis (module M00055, complete in this genome)
1) Dolichyl phosphate => N-Acetyl-D-glucosaminyldiphosphodolichol. UDP-N-acetyl-alpha-D-glucosamine + Dolichyl phosphate <=> UMP + N-Acetyl-D-glucosaminyldiphosphodolichol (R05969, EC 2.7.8.15). Catalysed by UDP-N-acetylglucosamine--dolichyl-phosphate N-acetylglucosaminephosphotransferase: DPAGT1 (128333956).
2) N-Acetyl-D-glucosaminyldiphosphodolichol => N,N'-Chitobiosyldiphosphodolichol. UDP-N-acetyl-D-glucosamine + N-Acetyl-D-glucosaminyldiphosphodolichol <=> UDP + N,N'-Chitobiosyldiphosphodolichol (R05970, EC 2.4.1.141). Catalysed by beta-1,4-N-acetylglucosaminyltransferase: ALG13 (128335576); beta-1,4-N-acetylglucosaminyltransferase: ALG14 (128324833).
3) N,N'-Chitobiosyldiphosphodolichol => (GlcNAc)2 (Man)1 (PP-Dol)1. GDP-D-mannose + N,N'-Chitobiosyldiphosphodolichol <=> GDP + G00003 (R05972, EC 2.4.1.142). Catalysed by beta-1,4-mannosyltransferase: ALG1 (128336794).
4) (GlcNAc)2 (Man)1 (PP-Dol)1 => (GlcNAc)2 (Man)2 (PP-Dol)1. GDP-D-mannose + G00003 <=> GDP + G00004 (R05973, EC 2.4.1.132). Catalysed by alpha-1,3/alpha-1,6-mannosyltransferase: ALG2 (128331805).
5) (GlcNAc)2 (Man)2 (PP-Dol)1 => (GlcNAc)2 (Man)3 (PP-Dol)1. GDP-D-mannose + G00004 <=> GDP + G00005 (R06238, EC 2.4.1.257). Catalysed by alpha-1,3/alpha-1,6-mannosyltransferase: ALG2.
6) (GlcNAc)2 (Man)3 (PP-Dol)1 => (GlcNAc)2 (Man)4 (PP-Dol)1. G00005 + GDP-D-mannose <=> G10526 + GDP (R06127, EC 2.4.1.131). Catalysed by alpha-1,2-mannosyltransferase: ALG11 (128340199).
7) (GlcNAc)2 (Man)4 (PP-Dol)1 => (GlcNAc)2 (Man)5 (PP-Dol)1. G10526 + GDP-D-mannose <=> G00006 + GDP (R06128, EC 2.4.1.131). Catalysed by alpha-1,2-mannosyltransferase: ALG11.
8) (GlcNAc)2 (Man)5 (PP-Dol)1 => (GlcNAc)2 (Man)6 (PP-Dol)1. Dolichyl phosphate D-mannose + G00006 <=> Dolichyl phosphate + G10595 (R06258, EC 2.4.1.258). Catalysed by alpha-1,3-mannosyltransferase: ALG3 (128351138).
9) (GlcNAc)2 (Man)6 (PP-Dol)1 => (GlcNAc)2 (Man)7 (PP-Dol)1. Dolichyl phosphate D-mannose + G10595 <=> Dolichyl phosphate + G10596 (R06259, EC 2.4.1.259). Catalysed by alpha-1,2-mannosyltransferase: 128333708.
10) (GlcNAc)2 (Man)7 (PP-Dol)1 => (GlcNAc)2 (Man)8 (PP-Dol)1. Dolichyl phosphate D-mannose + G10596 <=> Dolichyl phosphate + G10597 (R06260, EC 2.4.1.260). Catalysed by alpha-1,6-mannosyltransferase: ALG12 (128327052).
11) (GlcNAc)2 (Man)8 (PP-Dol)1 => (GlcNAc)2 (Man)9 (PP-Dol)1. Dolichyl phosphate D-mannose + G10597 <=> Dolichyl phosphate + G00007 (R06261, EC 2.4.1.261). Catalysed by alpha-1,2-mannosyltransferase: 128333708.
12) From the substrate of step 1: Dolichyl phosphate => Dolichyl beta-D-glucosyl phosphate. UDP-glucose + Dolichyl phosphate <=> UDP + Dolichyl beta-D-glucosyl phosphate (R01005, EC 2.4.1.117). Catalysed by dolichyl-phosphate beta-glucosyltransferase: ALG5 (128347088).
13) Dolichyl beta-D-glucosyl phosphate + (GlcNAc)2 (Man)9 (PP-Dol)1 => (Glc)1 (GlcNAc)2 (Man)9 (PP-Dol)1. Dolichyl D-glucosyl phosphate + G00007 <=> Dolichyl phosphate + G10598 (R06262, EC 2.4.1.267). Catalysed by alpha-1,3-glucosyltransferase: ALG6 (128324040).
14) (Glc)1 (GlcNAc)2 (Man)9 (PP-Dol)1 => (Glc)2 (GlcNAc)2 (Man)9 (PP-Dol)1. Dolichyl D-glucosyl phosphate + G10598 <=> Dolichyl phosphate + G10599 (R06263, EC 2.4.1.265). Catalysed by alpha-1,3-glucosyltransferase: ALG8 (128352435).
15) (Glc)2 (GlcNAc)2 (Man)9 (PP-Dol)1 => (Glc)3 (GlcNAc)2 (Man)9 (PP-Dol)1. Dolichyl D-glucosyl phosphate + G10599 <=> Dolichyl phosphate + G00008 (R06264, EC 2.4.1.256). Catalysed by alpha-1,2-glucosyltransferase: ALG10 (128327736).

N-glycan biosynthesis, complex type (module M00075, complete in this genome)
1) (GlcNAc)3 (Man)5 (Asn)1 => (GlcNAc)3 (Man)3 (Asn)1. G00013 + 2 H2O <=> G00014 + 2 alpha-D-Mannose (R05984, EC 3.2.1.114). Catalysed by alpha-mannosidase II: MAN2A2 (128334883), MAN2A1 (128343434).
2) (GlcNAc)3 (Man)3 (Asn)1 => (GlcNAc)4 (Man)3 (Asn)1. UDP-N-acetyl-D-glucosamine + G00014 <=> UDP + G00015 (R05985, EC 2.4.1.143). Catalysed by alpha-1,6-mannosyl-glycoprotein beta-1,2-N-acetylglucosaminyltransferase: MGAT2 (128332211).
3) (GlcNAc)4 (Man)3 (Asn)1 => (GlcNAc)5 (Man)3 (Asn)1. UDP-N-acetyl-D-glucosamine + G00015 <=> UDP + G00019 (R05986, EC 2.4.1.144). Catalysed by beta-1,4-mannosyl-glycoprotein beta-1,4-N-acetylglucosaminyltransferase: MGAT3 (128326356).
4) From the product of step 2: (GlcNAc)4 (Man)3 (Asn)1 => (GlcNAc)5 (Man)3 (Asn)1. UDP-N-acetyl-D-glucosamine + G00015 <=> UDP + G00020 (R05987, EC 2.4.1.145). Catalysed by alpha-1,3-mannosylglycoprotein beta-1,4-N-acetylglucosaminyltransferase A/B: MGAT4D (128326961), MGAT4B (128345083), MGAT4A (128349433).
5) (GlcNAc)5 (Man)3 (Asn)1 => (GlcNAc)6 (Man)3 (Asn)1. UDP-N-acetyl-D-glucosamine + G00020 <=> UDP + G00021 (R05991, EC 2.4.1.155). Catalysed by alpha-1,3(6)-mannosylglycoprotein beta-1,6-N-acetyl-glucosaminyltransferase: MGAT5 (128326555); mannosyl alpha-1,6-glycoprotein beta-1,6-N-acetyl-glucosaminyltransferase, isozyme B: MGAT5B (128344412).
6) (GlcNAc)6 (Man)3 (Asn)1 => (GlcNAc)7 (Man)3 (Asn)1. UDP-N-acetyl-D-glucosamine + G00021 <=> UDP + G00022 (R05992, EC 2.4.1.201). Catalysed by alpha-1,3-mannosylglycoprotein beta-1,4-N-acetylglucosaminyltransferase C: 128325270, MGAT4C (128326827), 128339526.
7) From the product of step 2: (GlcNAc)4 (Man)3 (Asn)1 => Core fucose. GDP-L-fucose + G00015 <=> GDP + Core fucose (R05988, EC 2.4.1.68). Catalysed by glycoprotein 6-alpha-L-fucosyltransferase: FUT8 (128327826).
8) Core fucose => (Gal)2 (GlcNAc)4 (LFuc)1 (Man)3 (Asn)1. 2 UDP-D-galactose + Core fucose <=> 2 UDP + G00017 (R05989, EC 2.4.1.38). Catalysed by beta-1,4-galactosyltransferase 1: B4GALT1 (128345618); beta-1,4-galactosyltransferase 2: B4GALT2 (128325399); beta-1,4-galactosyltransferase 3: 128332647, B4GALT3 (128337361), 128350957.
9) (Gal)2 (GlcNAc)4 (LFuc)1 (Man)3 (Asn)1 => DS 3. 2 CMP-N-acetylneuraminate + G00017 <=> 2 CMP + DS 3 (R05990, EC 2.4.3.1). Catalysed by beta-galactoside alpha-2,6-sialyltransferase (sialyltransferase 1): 128350218.

N-glycan precursor trimming (module M00073, complete in this genome)
1) (Glc)3 (GlcNAc)2 (Man)9 (Asn)1 => (Glc)2 (GlcNAc)2 (Man)9 (Asn)1. H2O + G00009 <=> beta-D-Glucose + G00171 (R05979, EC 3.2.1.106). Catalysed by mannosyl-oligosaccharide glucosidase: MOGS (128326847).
2) (Glc)2 (GlcNAc)2 (Man)9 (Asn)1 => (Glc)1 (GlcNAc)2 (Man)9 (Asn)1. H2O + G00171 <=> D-Glucose + G00010 (R05980, EC 3.2.1.207). Catalysed by mannosyl-oligosaccharide alpha-1,3-glucosidase: GANAB (128337083).
3) (Glc)1 (GlcNAc)2 (Man)9 (Asn)1 => (GlcNAc)2 (Man)9 (Asn)1. H2O + G00010 <=> D-Glucose + G00011 (R05981, EC 3.2.1.207). Catalysed by mannosyl-oligosaccharide alpha-1,3-glucosidase: GANAB.
4) (GlcNAc)2 (Man)9 (Asn)1 => (GlcNAc)2 (Man)8 (Asn)1. H2O + G00011 <=> D-Mannose + G10694 (R06722, EC 3.2.1.209). Catalysed by endoplasmic reticulum Man9GlcNAc2 1,2-alpha-mannosidase: MAN1B1 (128338836).
5) (GlcNAc)2 (Man)8 (Asn)1 => (GlcNAc)2 (Man)5 (Asn)1. G10694 + 3 H2O <=> G00012 + 3 D-Mannose (R12479, EC 3.2.1.113). Catalysed by mannosyl-oligosaccharide alpha-1,2-mannosidase: MAN1C1 (128333066), MAN1A1 (128339313), MAN1A2 (128342874).

Further reactions
  (Glc)3 (GlcNAc)2 (Man)9 (PP-Dol)1 + Protein asparagine => Dolichyl diphosphate + (Glc)3 (GlcNAc)2 (Man)9 (Asn)1. Protein asparagine + G00008 <=> Dolichyl diphosphate + G00009 (R05976, EC 2.4.99.18). Catalysed by dolichyl-diphosphooligosaccharide---protein glycosyltransferase subunit 4: OST4 (128325249); dolichyl-diphosphooligosaccharide---protein glycosyltransferase: STT3B (128329397), STT3A (128333803); dolichyl-diphosphooligosaccharide---protein glycosyltransferase subunit 1 (ribophorin I): RPN1 (128342953); dolichyl-diphosphooligosaccharide---protein glycosyltransferase subunit 2 (ribophorin II): RPN2 (128323428); dolichyl-diphosphooligosaccharide---protein glycosyltransferase subunit DAD1/OST2: DAD1 (128330512); dolichyl-diphosphooligosaccharide---protein glycosyltransferase subunit DDOST/WBP1: DDOST (128338734); dolichyl-diphosphooligosaccharide---protein glycosyltransferase subunit MAGT1/TUSC3: TUSC3 (128327922), MAGT1 (128335679); oligosaccharyltransferase complex subunit OSTC: OSTC (128328220); transmembrane protein 258: TMEM258 (128340104); dolichyl-diphosphooligosaccharide--protein glycosyltransferase subunit KCP2: KRTCAP2 (128337037).
  Dolichol => Dolichyl phosphate. CTP + Dolichol <=> CDP + Dolichyl phosphate (R01018, EC 2.7.1.108). Catalysed by dolichol kinase: DOLK (128339077).
  GDP-mannose + Dolichyl phosphate => Dolichyl phosphate D-mannose. GDP-mannose + Dolichyl phosphate <=> GDP + Dolichyl phosphate D-mannose (R01009, EC 2.4.1.83). Catalysed by dolichol-phosphate mannosyltransferase: DPM1 (128323492); dolichol phosphate-mannose biosynthesis regulatory protein: DPM2 (128338789); dolichol-phosphate mannosyltransferase subunit 3: DPM3 (128337041).
  (GlcNAc)2 (Man)5 (Asn)1 => (GlcNAc)3 (Man)5 (Asn)1. UDP-N-acetyl-D-glucosamine + G00012 <=> UDP + G00013 (R05983, EC 2.4.1.101). Catalysed by alpha-1,3-mannosyl-glycoprotein beta-1,2-N-acetylglucosaminyltransferase: MGAT1 (128346373).
  Dolichyl diphosphate => Dolichyl phosphate. Dolichyl diphosphate + H2O <=> Dolichyl phosphate + Orthophosphate (R01004, EC 3.6.1.43). Catalysed by dolichyldiphosphatase: DOLPP1 (128339112).
  Polyprenol => Dolichol. Dolichol + NADP+ <=> Polyprenol + NADPH + H+ (R12299, EC 1.3.1.94). Catalysed by 3-oxo-5-alpha-steroid 4-dehydrogenase 3 / polyprenol reductase: SRD5A3 (128327752).
  ditrans,polycis-Polyprenal => Dolichal. Dolichal + NADP+ <=> ditrans,polycis-Polyprenal + NADPH + H+ (R13444, EC 1.3.1.94). Catalysed by 3-oxo-5-alpha-steroid 4-dehydrogenase 3 / polyprenol reductase: SRD5A3.

Interactions and regulation (reference wiring, genes placed by orthology)
  Key: -> activation, -| inhibition, => induced expression, =| repressed expression, --- binding, -+- dissociation, ..> indirect effect, -/- lost interaction, ... state change.
  MAN1B1 is linked to MAN1C1/MAN1A1/MAN1A2 (relation type not given)
  MAN1C1/MAN1A1/MAN1A2 is linked to MGAT1 (relation type not given)

Other genes on the map
  ST6GAL2 (128349602): beta-galactoside alpha-2,6-sialyltransferase 2 isoform X1 [K00779; EC 2.4.3.1]

Modules complete in this genome
  N-glycan precursor biosynthesis (M00055)
  N-glycosylation by oligosaccharyltransferase (M00072)
  N-glycan precursor trimming (M00073)
  N-glycan biosynthesis, complex type (M00075)
